Glycerophospholipid metabolism in Streptomyces indicus CGMCC 4 5727
Subsystem of EMBL GEMs Streptomyces indicus CGMCC 4 5727, a genome-scale metabolic model of Streptomyces indicus CGMCC 4 5727. It holds 100 reactions and 23 genes.
The model file names no subsystems; reactions are grouped by the subsystem or pathway that their identifiers have in BiGG, VMH, KEGG or MetaCyc, so a group may be only a fragment of its pathway.

1. 2-acyl-glycerophospho-ethanolamine acyltransferase (n-C12:0)
   2-Acyl-sn-glycero-3-phosphoethanolamine (n-C12:0) + ATP + Dodecanoate (n-C12:0) -> AMP + Phosphatidylethanolamine (didodecanoyl, n-C12:0) + Diphosphate  (cytosol)
   Genes: WP_093607235.1 or WP_093614760.1

2. 2-acyl-glycerophospho-ethanolamine acyltransferase (n-C14:0)
   2-Acyl-sn-glycero-3-phosphoethanolamine (n-C14:0) + ATP + Tetradecanoate (n-C14:0) -> AMP + Phosphatidylethanolamine (ditetradecanoyl, n-C14:0) + Diphosphate  (cytosol)
   Genes: WP_093607235.1 or WP_093614760.1

3. 2-acyl-glycerophospho-ethanolamine acyltransferase (n-C14:1)
   2-Acyl-sn-glycero-3-phosphoethanolamine (n-C14:1) + ATP + Tetradecenoate (n-C14:1) -> AMP + Phosphatidylethanolamine (ditetradec-7-enoyl, n-C14:1) + Diphosphate  (cytosol)
   Genes: WP_093607235.1 or WP_093614760.1

4. 2-acyl-glycerophospho-ethanolamine acyltransferase (n-C18:1)
   2-Acyl-sn-glycero-3-phosphoethanolamine (n-C18:1) + ATP + Octadecenoate (n-C18:1) -> AMP + Phosphatidylethanolamine (dioctadec-11-enoyl, n-C18:1) + Diphosphate  (cytosol)
   Genes: WP_093607235.1 or WP_093614760.1

5. 2-acyl-glycerophospho-glycerol acyltransferase (n-C12:0)
   2-Acyl-sn-glycero-3-phosphoglycerol (n-C12:0) + ATP + Dodecanoate (n-C12:0) -> AMP + Phosphatidylglycerol (didodecanoyl, n-C12:0) + Diphosphate  (cytosol)
   Genes: WP_093607235.1 or WP_093614760.1

6. 2-acyl-glycerophospho-glycerol acyltransferase (n-C14:0)
   2-Acyl-sn-glycero-3-phosphoglycerol (n-C14:0) + ATP + Tetradecanoate (n-C14:0) -> AMP + Phosphatidylglycerol (ditetradecanoyl, n-C14:0) + Diphosphate  (cytosol)
   Genes: WP_093607235.1 or WP_093614760.1

7. 2-acyl-glycerophospho-glycerol acyltransferase (n-C14:1)
   2-Acyl-sn-glycero-3-phosphoglycerol (n-C14:1) + ATP + Tetradecenoate (n-C14:1) -> AMP + Phosphatidylglycerol (ditetradec-7-enoyl, n-C14:1) + Diphosphate  (cytosol)
   Genes: WP_093607235.1 or WP_093614760.1

8. 2-acyl-glycerophospho-glycerol acyltransferase (n-C18:1)
   2-Acyl-sn-glycero-3-phosphoglycerol (n-C18:1) + ATP + Octadecenoate (n-C18:1) -> AMP + Phosphatidylglycerol (dioctadec-11-enoyl, n-C18:1) + Diphosphate  (cytosol)
   Genes: WP_093607235.1 or WP_093614760.1

9. Aldose reductase (acetol)
   Acetol + H+ + Nicotinamide adenine dinucleotide - reduced -> (R)-Propane-1,2-diol + Nicotinamide adenine dinucleotide  (cytosol)
   Genes: WP_093615697.1

10. Diacylglycerol kinase (n-C12:0)
   1,2-Diacyl-sn-glycerol (didodecanoyl, n-C12:0) + ATP -> ADP + H+ + 1,2-didodecanoyl-sn-glycerol 3-phosphate  (cytosol)
   Genes: WP_093608319.1

11. CDP-diacylglycerol synthetase (n-C12:0), EC 2.7.7.41
   CTP + H+ + 1,2-didodecanoyl-sn-glycerol 3-phosphate -> CDP-1,2-didodecanoylglycerol + Diphosphate  (cytosol)
   Genes: WP_093607999.1

12. Phosphatidylglycerol synthase (n-C12:0), EC 2.7.8.5
   CDP-1,2-didodecanoylglycerol + Glycerol 3-phosphate -> CMP + H+ + Phosphatidylglycerophosphate (didodecanoyl, n-C12:0)  (cytosol)

13. Diacylglycerol kinase (n-C14:0)
   1,2-Diacyl-sn-glycerol (ditetradecanoyl, n-C14:0) + ATP -> ADP + H+ + 1,2-ditetradecanoyl-sn-glycerol 3-phosphate  (cytosol)
   Genes: WP_093608319.1

14. CDP-diacylglycerol synthetase (n-C14:0), EC 2.7.7.41
   CTP + H+ + 1,2-ditetradecanoyl-sn-glycerol 3-phosphate -> CDP-1,2-ditetradecanoylglycerol + Diphosphate  (cytosol)

15. Phosphatidylglycerol synthase (n-C14:0)
   CDP-1,2-ditetradecanoylglycerol + Glycerol 3-phosphate -> CMP + H+ + Phosphatidylglycerophosphate (ditetradecanoyl, n-C14:0)  (cytosol)

16. Diacylglycerol kinase (n-C14:1)
   1,2-Diacyl-sn-glycerol (ditetradec-7-enoyl, n-C14:1) + ATP -> ADP + H+ + 1,2-ditetradec-7-enoyl-sn-glycerol 3-phosphate  (cytosol)
   Genes: WP_093608319.1

17. CDP-diacylglycerol synthetase (n-C14:1), EC 2.7.7.41
   CTP + H+ + 1,2-ditetradec-7-enoyl-sn-glycerol 3-phosphate -> CDP-1,2-ditetradec-7-enoylglycerol + Diphosphate  (cytosol)

18. Phosphatidylglycerol synthase (n-C14:1)
   CDP-1,2-ditetradec-7-enoylglycerol + Glycerol 3-phosphate -> CMP + H+ + Phosphatidylglycerophosphate (ditetradec-7-enoyl, n-C14:1)  (cytosol)

19. Diacylglycerol kinase (n-C16:1)
   1,2-Diacyl-sn-glycerol (dihexadec-9-enoyl, n-C16:1) + ATP -> ADP + H+ + 1,2-dihexadec-9-enoyl-sn-glycerol 3-phosphate  (cytosol)
   Genes: WP_093608319.1

20. CDP-diacylglycerol synthetase (n-C16:1), EC 2.7.7.41
   CTP + H+ + 1,2-dihexadec-9-enoyl-sn-glycerol 3-phosphate -> CDP-1,2-dihexadec-9-enoylglycerol + Diphosphate  (cytosol)
   Genes: WP_093607999.1

21. Phosphatidylglycerol synthase (n-C16:1), EC 2.7.8.5
   CDP-1,2-dihexadec-9-enoylglycerol + Glycerol 3-phosphate -> CMP + H+ + Phosphatidylglycerophosphate (dihexadec-9-enoyl, n-C16:1)  (cytosol)

22. Phosphatidylglycerol phosphate phosphatase (n-C16:1), EC 3.1.3.27
   H2O + Phosphatidylglycerophosphate (dihexadec-9-enoyl, n-C16:1) -> Phosphatidylglycerol (dihexadec-9-enoyl, n-C16:1) + Phosphate  (cytosol)

23. Diacylglycerol kinase (n-C18:0)
   1,2-Diacyl-sn-glycerol (dioctadecanoyl, n-C18:0) + ATP -> ADP + H+ + 1,2-dioctadecanoyl-sn-glycerol 3-phosphate  (cytosol)
   Genes: WP_093608319.1

24. CDP-diacylglycerol synthetase (n-C18:0), EC 2.7.7.41
   CTP + H+ + 1,2-dioctadecanoyl-sn-glycerol 3-phosphate -> CDP-1,2-dioctadecanoylglycerol + Diphosphate  (cytosol)
   Genes: WP_093607999.1

25. Phosphatidylserine syntase (n-C18:0), EC 2.7.8.8
   CDP-1,2-dioctadecanoylglycerol + L-Serine -> CMP + H+ + Phosphatidylserine (dioctadecanoyl, n-C18:0)  (cytosol)

26. Phosphatidylserine decarboxylase (n-C18:0), EC 4.1.1.65
   H+ + Phosphatidylserine (dioctadecanoyl, n-C18:0) -> CO2 + Phosphatidylethanolamine (dioctadecanoyl, n-C18:0)  (cytosol)

27. Lysophospholipase L2 (2-acylglycerophosphoethanolamine, n-C16:0), EC 3.1.1.5
   2-Acyl-sn-glycero-3-phosphoethanolamine (n-C16:0) + H2O -> Sn-Glycero-3-phosphoethanolamine + H+ + Hexadecanoate (n-C16:0)  (cytosol)
   Genes: WP_093607053.1

28. Glycerophosphodiester phosphodiesterase (Glycerophosphoethanolamine), EC 3.1.4.46
   Sn-Glycero-3-phosphoethanolamine + H2O -> Ethanolamine + Glycerol 3-phosphate + H+  (cytosol)
   Genes: WP_093607911.1 or WP_093608415.1 or WP_093608568.1 or WP_093614237.1 or WP_093614806.1

29. Glycerol-3-phosphate acyltransferase (C12:0), EC 2.3.1.15
   Dodecanoyl-ACP (n-C12:0ACP) + Glycerol 3-phosphate -> 1-dodecanoyl-sn-glycerol 3-phosphate + Acyl carrier protein  (cytosol)

30. 1-tetradecanoyl-sn-glycerol 3-phosphate O-acyltransferase (n-C12:0), EC 2.3.1.51
   1-dodecanoyl-sn-glycerol 3-phosphate + Dodecanoyl-ACP (n-C12:0ACP) -> Acyl carrier protein + 1,2-didodecanoyl-sn-glycerol 3-phosphate  (cytosol)
   Genes: WP_093608338.1

31. Glycerol-3-phosphate acyltransferase (C14:0), EC 2.3.1.15
   Glycerol 3-phosphate + Myristoyl-ACP (n-C14:0ACP) -> 1-tetradecanoyl-sn-glycerol 3-phosphate + Acyl carrier protein  (cytosol)

32. 1-tetradecanoyl-sn-glycerol 3-phosphate O-acyltransferase (n-C14:0), EC 2.3.1.51
   1-tetradecanoyl-sn-glycerol 3-phosphate + Myristoyl-ACP (n-C14:0ACP) -> Acyl carrier protein + 1,2-ditetradecanoyl-sn-glycerol 3-phosphate  (cytosol)
   Genes: WP_093608338.1

33. Glycerol-3-phosphate acyltransferase (C16:0), EC 2.3.1.15
   Glycerol 3-phosphate + Palmitoyl-ACP (n-C16:0ACP) -> 1-hexadecanoyl-sn-glycerol 3-phosphate + Acyl carrier protein  (cytosol)

34. 1-hexadecanoyl-sn-glycerol 3-phosphate O-acyltransferase (n-C16:0), EC 2.3.1.51
   1-hexadecanoyl-sn-glycerol 3-phosphate + Palmitoyl-ACP (n-C16:0ACP) -> Acyl carrier protein + 1,2-dihexadecanoyl-sn-glycerol 3-phosphate  (cytosol)
   Genes: WP_093608338.1 or WP_093610462.1

35. CDP-diacylglycerol synthetase (n-C16:0), EC 2.7.7.41
   CTP + H+ + 1,2-dihexadecanoyl-sn-glycerol 3-phosphate -> CDP-1,2-dihexadecanoylglycerol + Diphosphate  (cytosol)
   Genes: WP_093607913.1 or WP_093607999.1

36. CDPPT160
   CDP-1,2-dihexadecanoylglycerol + Myo-Inositol -> CMP + H+ + Phosphatidyl 1D myo inositol  (cytosol)
   Genes: WP_093608531.1

37. Phosphatidylglycerol synthase (n-C16:0), EC 2.7.8.5
   CDP-1,2-dihexadecanoylglycerol + Glycerol 3-phosphate -> CMP + H+ + Phosphatidylglycerophosphate (dihexadecanoyl, n-C16:0)  (cytosol)
   Genes: WP_093611470.1 or WP_093618319.1

38. Phosphatidylserine syntase (n-C16:0), EC 2.7.8.8
   CDP-1,2-dihexadecanoylglycerol + L-Serine -> CMP + H+ + Phosphatidylserine (dihexadecanoyl, n-C16:0)  (cytosol)

39. Phosphatidylserine decarboxylase (n-C16:0), EC 4.1.1.65
   H+ + Phosphatidylserine (dihexadecanoyl, n-C16:0) -> CO2 + Phosphatidylethanolamine (dihexadecanoyl, n-C16:0)  (cytosol)

40. Phosphatidate phosphatase (n-C16:0), EC 3.1.3.4
   H2O + 1,2-dihexadecanoyl-sn-glycerol 3-phosphate -> 1,2-Diacyl-sn-glycerol (dihexadecanoyl, n-C16:0) + Phosphate  (cytosol)
   Genes: WP_093607036.1

41. Diacylglycerol kinase (n-C16:0), EC 2.7.1.107
   1,2-Diacyl-sn-glycerol (dihexadecanoyl, n-C16:0) + ATP -> ADP + H+ + 1,2-dihexadecanoyl-sn-glycerol 3-phosphate  (cytosol)
   Genes: WP_093608319.1 or WP_093608342.1

42. Glycerol-3-phosphate acyltransferase (C16:1), EC 2.3.1.15
   Glycerol 3-phosphate + Cis-hexadec-9-enoyl-[acyl-carrier protein] (n-C16:1) -> 1-hexadec-9-enoyl-sn-glycerol 3-phosphate + Acyl carrier protein  (cytosol)

43. 1-hexadec-7-enoyl-sn-glycerol 3-phosphate O-acyltransferase (n-C16:1), EC 2.3.1.51
   1-hexadec-9-enoyl-sn-glycerol 3-phosphate + Cis-hexadec-9-enoyl-[acyl-carrier protein] (n-C16:1) -> Acyl carrier protein + 1,2-dihexadec-9-enoyl-sn-glycerol 3-phosphate  (cytosol)
   Genes: WP_093608338.1

44. Glycerol-3-phosphate acyltransferase (C18:0), EC 2.3.1.15
   Glycerol 3-phosphate + Octadecanoyl-ACP (n-C18:0ACP) -> 1-octadecanoyl-sn-glycerol 3-phosphate + Acyl carrier protein  (cytosol)

45. 1-octadecanoyl-sn-glycerol 3-phosphate O-acyltransferase (n-C18:0), EC 2.3.1.51
   1-octadecanoyl-sn-glycerol 3-phosphate + Octadecanoyl-ACP (n-C18:0ACP) -> Acyl carrier protein + 1,2-dioctadecanoyl-sn-glycerol 3-phosphate  (cytosol)
   Genes: WP_093608338.1

46. Glycerol-3-phosphate acyltransferase (C18:1), EC 2.3.1.15
   Glycerol 3-phosphate + Cis-octadec-11-enoyl-[acyl-carrier protein] (n-C18:1) -> 1-octadec-11-enoyl-sn-glycerol 3-phosphate + Acyl carrier protein  (cytosol)

47. 1-octadec-7-enoyl-sn-glycerol 3-phosphate O-acyltransferase (n-C18:1), EC 2.3.1.51
   1-octadec-11-enoyl-sn-glycerol 3-phosphate + Cis-octadec-11-enoyl-[acyl-carrier protein] (n-C18:1) -> Acyl carrier protein + 1,2-dioctadec-11-enoyl-sn-glycerol 3-phosphate  (cytosol)
   Genes: WP_093608338.1

48. CDP-diacylglycerol synthetase (n-C18:1), EC 2.7.7.41
   CTP + H+ + 1,2-dioctadec-11-enoyl-sn-glycerol 3-phosphate -> CDP-1,2-dioctadec-11-enoylglycerol + Diphosphate  (cytosol)
   Genes: WP_093607999.1

49. Phosphatidylglycerol synthase (n-C18:1), EC 2.7.8.5
   CDP-1,2-dioctadec-11-enoylglycerol + Glycerol 3-phosphate -> CMP + H+ + Phosphatidylglycerophosphate (dioctadec-11-enoyl, n-C18:1)  (cytosol)

50. Glycerol-3-phosphate dehydrogenase (NAD), EC 1.1.1.94
   Glycerol 3-phosphate + Nicotinamide adenine dinucleotide <-> Dihydroxyacetone phosphate + H+ + Nicotinamide adenine dinucleotide - reduced  (cytosol)
   Genes: WP_093607964.1 or WP_093613837.1 or WP_093617338.1

51. 2-acyl-glycerophospho-ethanolamine acyltransferase (n-C16:0), EC 2.3.1.40
   2-Acyl-sn-glycero-3-phosphoethanolamine (n-C16:0) + ATP + Hexadecanoate (n-C16:0) -> AMP + Phosphatidylethanolamine (dihexadecanoyl, n-C16:0) + Diphosphate  (cytosol)
   Genes: WP_093607235.1 or WP_093614760.1

52. 2-acyl-glycerophospho-glycerol acyltransferase (n-C16:0)
   2-Acyl-sn-glycero-3-phosphoglycerol (n-C16:0) + ATP + Hexadecanoate (n-C16:0) -> AMP + Phosphatidylglycerol (dihexadecanoyl, n-C16:0) + Diphosphate  (cytosol)
   Genes: WP_093607235.1 or WP_093614760.1

53. Lysophospholipase L2 (2-acylglycerophosphoethanolamine, n-C18:0), EC 3.1.1.5
   2-Acyl-sn-glycero-3-phosphoethanolamine (n-C18:0) + H2O -> Sn-Glycero-3-phosphoethanolamine + H+ + Octadecanoate (n-C18:0)  (cytosol)
   Genes: WP_093607053.1

54. 2-acyl-glycerophospho-ethanolamine acyltransferase (n-C18:0), EC 2.3.1.40
   2-Acyl-sn-glycero-3-phosphoethanolamine (n-C18:0) + ATP + Octadecanoate (n-C18:0) -> AMP + Phosphatidylethanolamine (dioctadecanoyl, n-C18:0) + Diphosphate  (cytosol)
   Genes: WP_093607235.1 or WP_093614760.1

55. 2-acyl-glycerophospho-glycerol acyltransferase (n-C18:0)
   2-Acyl-sn-glycero-3-phosphoglycerol (n-C18:0) + ATP + Octadecanoate (n-C18:0) -> AMP + Phosphatidylglycerol (dioctadecanoyl, n-C18:0) + Diphosphate  (cytosol)
   Genes: WP_093607235.1 or WP_093614760.1

56. Lysophospholipase L2 (2-acylglycerophosphoglycerol, n-C16:1)
   2-Acyl-sn-glycero-3-phosphoglycerol (n-C16:1) + H2O -> Glycerophosphoglycerol + H+ + Hexadecenoate (n-C16:1)  (cytosol)

57. Glycerophosphodiester phosphodiesterase (Glycerophosphoglycerol), EC 3.1.4.46
   Glycerophosphoglycerol + H2O -> Glycerol + Glycerol 3-phosphate + H+  (cytosol)
   Genes: WP_093607911.1 or WP_093614806.1

58. 2-acyl-glycerophospho-ethanolamine acyltransferase (n-C16:1)
   2-Acyl-sn-glycero-3-phosphoethanolamine (n-C16:1) + ATP + Hexadecenoate (n-C16:1) -> AMP + Phosphatidylethanolamine (dihexadec-9enoyl, n-C16:1) + Diphosphate  (cytosol)
   Genes: WP_093607235.1 or WP_093614760.1

59. 2-acyl-glycerophospho-glycerol acyltransferase (n-C16:1)
   2-Acyl-sn-glycero-3-phosphoglycerol (n-C16:1) + ATP + Hexadecenoate (n-C16:1) -> AMP + Phosphatidylglycerol (dihexadec-9-enoyl, n-C16:1) + Diphosphate  (cytosol)
   Genes: WP_093607235.1 or WP_093614760.1

60. Phosphatidate phosphatase (periplasmic, n-C16:1)
   H2O + 1,2-dihexadec-9-enoyl-sn-glycerol 3-phosphate -> 1,2-Diacyl-sn-glycerol (dihexadec-9-enoyl, n-C16:1) + Phosphate  (periplasm)

61. Phosphatidate phosphatase (periplasmic, n-C18:0)
   H2O + 1,2-dioctadecanoyl-sn-glycerol 3-phosphate -> 1,2-Diacyl-sn-glycerol (dioctadecanoyl, n-C18:0) + Phosphate  (periplasm)

62. Phosphatidylglycerol phosphate phosphatase (periplasm, n-C14:0), EC 3.1.3.27
   H2O + Phosphatidylglycerophosphate (didodecanoyl, n-C12:0) -> Phosphatidylglycerol (didodecanoyl, n-C12:0) + Phosphate  (periplasm)

63. Cardiolipin synthase (periplasmic, n-C12:0)
   2 Phosphatidylglycerol (didodecanoyl, n-C12:0) <-> Cardiolipin (tetradodecanoyl, n-C12:0) + Glycerol  (periplasm)
   Genes: WP_093606566.1

64. Cardiolipin hydrolase (periplasm, n-C12:0)
   Cardiolipin (tetradodecanoyl, n-C12:0) + H2O -> H+ + 1,2-didodecanoyl-sn-glycerol 3-phosphate + Phosphatidylglycerol (didodecanoyl, n-C12:0)  (periplasm)

65. Phosphatidate phosphatase (periplasmic, n-C12:0)
   H2O + 1,2-didodecanoyl-sn-glycerol 3-phosphate -> 1,2-Diacyl-sn-glycerol (didodecanoyl, n-C12:0) + Phosphate  (periplasm)

66. Phospholipase A2 (phosphatidate, n-C12:0) (periplasm), EC 3.1.1.4
   H2O + 1,2-didodecanoyl-sn-glycerol 3-phosphate -> 1-dodecanoyl-sn-glycerol 3-phosphate + Dodecanoate (n-C12:0) + H+  (periplasm)

67. Lysophospholipase L1 (2-acylglycerophosphotidate, n-C12:0) (periplasm), EC 3.1.1.5
   1-dodecanoyl-sn-glycerol 3-phosphate + H2O -> Dodecanoate (n-C12:0) + Glycerol 3-phosphate + H+  (periplasm)

68. Phospholipase A1 (phosphatidylglycerol, n-C12:0) (periplasm)
   H2O + Phosphatidylglycerol (didodecanoyl, n-C12:0) -> 2-Acyl-sn-glycero-3-phosphoglycerol (n-C12:0) + Dodecanoate (n-C12:0) + H+  (periplasm)

69. Cardiolipin synthase (periplasmic, n-C14:0)
   2 Phosphatidylglycerol (ditetradecanoyl, n-C14:0) <-> Cardiolipin (tetratetradecanoyl, n-C14:0) + Glycerol  (periplasm)
   Genes: WP_093606566.1

70. Cardiolipin hydrolase (periplasm, n-C14:0)
   Cardiolipin (tetratetradecanoyl, n-C14:0) + H2O -> H+ + 1,2-ditetradecanoyl-sn-glycerol 3-phosphate + Phosphatidylglycerol (ditetradecanoyl, n-C14:0)  (periplasm)

71. Phosphatidate phosphatase (periplasmic, n-C14:0)
   H2O + 1,2-ditetradecanoyl-sn-glycerol 3-phosphate -> 1,2-Diacyl-sn-glycerol (ditetradecanoyl, n-C14:0) + Phosphate  (periplasm)

72. Phospholipase A2 (phosphatidate, n-C14:0) (periplasm), EC 3.1.1.4
   H2O + 1,2-ditetradecanoyl-sn-glycerol 3-phosphate -> 1-tetradecanoyl-sn-glycerol 3-phosphate + H+ + Tetradecanoate (n-C14:0)  (periplasm)

73. Lysophospholipase L1 (2-acylglycerophosphotidate, n-C14:0) (periplasm), EC 3.1.1.5
   1-tetradecanoyl-sn-glycerol 3-phosphate + H2O -> Glycerol 3-phosphate + H+ + Tetradecanoate (n-C14:0)  (periplasm)

74. Phospholipase A1 (phosphatidylglycerol, n-C14:0) (periplasm)
   H2O + Phosphatidylglycerol (ditetradecanoyl, n-C14:0) -> 2-Acyl-sn-glycero-3-phosphoglycerol (n-C14:0) + H+ + Tetradecanoate (n-C14:0)  (periplasm)

75. Cardiolipin synthase (periplasmic, n-C14:1)
   2 Phosphatidylglycerol (ditetradec-7-enoyl, n-C14:1) <-> Cardiolipin (tetratetradec-7-enoyl, n-C14:1) + Glycerol  (periplasm)
   Genes: WP_093606566.1

76. Cardiolipin hydrolase (periplasm, n-C14:1)
   Cardiolipin (tetratetradec-7-enoyl, n-C14:1) + H2O -> H+ + 1,2-ditetradec-7-enoyl-sn-glycerol 3-phosphate + Phosphatidylglycerol (ditetradec-7-enoyl, n-C14:1)  (periplasm)

77. Phosphatidate phosphatase (periplasmic, n-C14:1)
   H2O + 1,2-ditetradec-7-enoyl-sn-glycerol 3-phosphate -> 1,2-Diacyl-sn-glycerol (ditetradec-7-enoyl, n-C14:1) + Phosphate  (periplasm)

78. Phospholipase A1 (phosphatidylglycerol, n-C14:1) (periplasm)
   H2O + Phosphatidylglycerol (ditetradec-7-enoyl, n-C14:1) -> 2-Acyl-sn-glycero-3-phosphoglycerol (n-C14:1) + H+ + Tetradecenoate (n-C14:1)  (periplasm)

79. Cardiolipin synthase (periplasmic, n-C16:0)
   2 Phosphatidylglycerol (dihexadecanoyl, n-C16:0) <-> Cardiolipin (tetrahexadecanoyl, n-C16:0) + Glycerol  (periplasm)
   Genes: WP_093606566.1

80. Cardiolipin hydrolase (periplasm, n-C16:0)
   Cardiolipin (tetrahexadecanoyl, n-C16:0) + H2O -> H+ + 1,2-dihexadecanoyl-sn-glycerol 3-phosphate + Phosphatidylglycerol (dihexadecanoyl, n-C16:0)  (periplasm)

81. Phosphatidate phosphatase (periplasmic, n-C16:0), EC 3.1.3.4
   H2O + 1,2-dihexadecanoyl-sn-glycerol 3-phosphate -> 1,2-Diacyl-sn-glycerol (dihexadecanoyl, n-C16:0) + Phosphate  (periplasm)

82. Phospholipase A1 (phosphatidylglycerol, n-C16:0) (periplasm)
   H2O + Phosphatidylglycerol (dihexadecanoyl, n-C16:0) -> 2-Acyl-sn-glycero-3-phosphoglycerol (n-C16:0) + H+ + Hexadecanoate (n-C16:0)  (periplasm)

83. Cardiolipin synthase (periplasmic, n-C18:1)
   2 Phosphatidylglycerol (dioctadec-11-enoyl, n-C18:1) <-> Cardiolipin (tetraoctadec-11-enoyl, n-C18:1) + Glycerol  (periplasm)
   Genes: WP_093606566.1

84. Cardiolipin hydrolase (periplasm, n-C18:1)
   Cardiolipin (tetraoctadec-11-enoyl, n-C18:1) + H2O -> H+ + 1,2-dioctadec-11-enoyl-sn-glycerol 3-phosphate + Phosphatidylglycerol (dioctadec-11-enoyl, n-C18:1)  (periplasm)

85. Phospholipase A2 (phosphatidate, n-C18:1) (periplasm)
   H2O + 1,2-dioctadec-11-enoyl-sn-glycerol 3-phosphate -> 1-octadec-11-enoyl-sn-glycerol 3-phosphate + H+ + Octadecenoate (n-C18:1)  (periplasm)

86. Lysophospholipase L1 (2-acylglycerophosphotidate, n-C18:1) (periplasm)
   1-octadec-11-enoyl-sn-glycerol 3-phosphate + H2O -> Glycerol 3-phosphate + H+ + Octadecenoate (n-C18:1)  (periplasm)

87. Phospholipase A1 (phosphatidylglycerol, n-C18:1) (periplasm)
   H2O + Phosphatidylglycerol (dioctadec-11-enoyl, n-C18:1) -> 2-Acyl-sn-glycero-3-phosphoglycerol (n-C18:1) + H+ + Octadecenoate (n-C18:1)  (periplasm)

88. Phosphatidylglycerol phosphate phosphatase (periplasm, n-C14:0)
   H2O + Phosphatidylglycerophosphate (ditetradecanoyl, n-C14:0) -> Phosphatidylglycerol (ditetradecanoyl, n-C14:0) + Phosphate  (periplasm)

89. Phosphatidylglycerol phosphate phosphatase (periplasm, n-C14:1)
   H2O + Phosphatidylglycerophosphate (ditetradec-7-enoyl, n-C14:1) -> Phosphatidylglycerol (ditetradec-7-enoyl, n-C14:1) + Phosphate  (periplasm)

90. Phosphatidylglycerol phosphate phosphatase (periplasm, n-C16:0), EC 3.1.3.27
   H2O + Phosphatidylglycerophosphate (dihexadecanoyl, n-C16:0) -> Phosphatidylglycerol (dihexadecanoyl, n-C16:0) + Phosphate  (periplasm)

91. Phosphatidylglycerol phosphate phosphatase (periplasm, n-C18:1), EC 3.1.3.27
   H2O + Phosphatidylglycerophosphate (dioctadec-11-enoyl, n-C18:1) -> Phosphatidylglycerol (dioctadec-11-enoyl, n-C18:1) + Phosphate  (periplasm)

92. Phospholipase A1 (phosphatidylethanolamine, n-C12:0) (periplasm)
   H2O + Phosphatidylethanolamine (didodecanoyl, n-C12:0) -> 2-Acyl-sn-glycero-3-phosphoethanolamine (n-C12:0) + Dodecanoate (n-C12:0) + H+  (periplasm)

93. Phospholipase A1 (phosphatidylethanolamine, n-C14:0) (periplasm)
   H2O + Phosphatidylethanolamine (ditetradecanoyl, n-C14:0) -> 2-Acyl-sn-glycero-3-phosphoethanolamine (n-C14:0) + H+ + Tetradecanoate (n-C14:0)  (periplasm)

94. Phospholipase A1 (phosphatidylethanolamine, n-C14:1) (periplasm)
   H2O + Phosphatidylethanolamine (ditetradec-7-enoyl, n-C14:1) -> 2-Acyl-sn-glycero-3-phosphoethanolamine (n-C14:1) + H+ + Tetradecenoate (n-C14:1)  (periplasm)

95. Phospholipase A1 (phosphatidylethanolamine, n-C16:0) (periplasm), EC 3.1.1.32
   H2O + Phosphatidylethanolamine (dihexadecanoyl, n-C16:0) -> 2-Acyl-sn-glycero-3-phosphoethanolamine (n-C16:0) + H+ + Hexadecanoate (n-C16:0)  (periplasm)

96. Phospholipase A1 (phosphatidylethanolamine, n-C16:1) (periplasm)
   H2O + Phosphatidylethanolamine (dihexadec-9enoyl, n-C16:1) -> 2-Acyl-sn-glycero-3-phosphoethanolamine (n-C16:1) + H+ + Hexadecenoate (n-C16:1)  (periplasm)

97. Phospholipase A1 (phosphatidylethanolamine, n-C18:0) (periplasm), EC 3.1.1.32
   H2O + Phosphatidylethanolamine (dioctadecanoyl, n-C18:0) -> 2-Acyl-sn-glycero-3-phosphoethanolamine (n-C18:0) + H+ + Octadecanoate (n-C18:0)  (periplasm)

98. Phospholipase A1 (phosphatidylethanolamine, n-C18:1) (periplasm)
   H2O + Phosphatidylethanolamine (dioctadec-11-enoyl, n-C18:1) -> 2-Acyl-sn-glycero-3-phosphoethanolamine (n-C18:1) + H+ + Octadecenoate (n-C18:1)  (periplasm)

99. Phospholipase A1 (phosphatidylglycerol, n-C16:1) (periplasm)
   H2O + Phosphatidylglycerol (dihexadec-9-enoyl, n-C16:1) -> 2-Acyl-sn-glycero-3-phosphoglycerol (n-C16:1) + H+ + Hexadecenoate (n-C16:1)  (periplasm)

100. Phospholipase A1 (phosphatidylglycerol, n-C18:0) (periplasm)
   H2O + Phosphatidylglycerol (dioctadecanoyl, n-C18:0) -> 2-Acyl-sn-glycero-3-phosphoglycerol (n-C18:0) + H+ + Octadecanoate (n-C18:0)  (periplasm)